A KEGG organism pathway
Organism: Bacillus aerius (Prokaryotes > Bacteria > Bacilli > Bacillus)
Derived from the reference map by orthology, which does not show that the pathway is active here.

## Reaction sequence 1
1. L-Aspartate => Iminoaspartate. L-Aspartate + Oxygen <=> Iminoaspartate + Hydrogen peroxide (R00481, EC 1.4.3.16). Catalysed by L-aspartate oxidase: nadB (RE735_07355).
2. Iminoaspartate => Quinolinate. Quinolinate + 2 H2O + Orthophosphate <=> Iminoaspartate + Glycerone phosphate (R04292, EC 2.5.1.72). Catalysed by quinolinate synthase: nadA (RE735_07365).
3. Quinolinate => Nicotinate D-ribonucleotide. Nicotinate D-ribonucleotide + Diphosphate + CO2 <=> Quinolinate + 5-Phospho-alpha-D-ribose 1-diphosphate (R03348, EC 2.4.2.19). Catalysed by nicotinate-nucleotide pyrophosphorylase (carboxylating): nadC (RE735_07360).
4. Nicotinate D-ribonucleotide <=> Deamino-NAD+. ATP + Nicotinate D-ribonucleotide <=> Diphosphate + Deamino-NAD+ (R03005, EC 2.7.7.18). Catalysed by nicotinate-nucleotide adenylyltransferase: RE735_08210.
5. Deamino-NAD+ => NAD+. ATP + Deamino-NAD+ + Ammonia <=> AMP + Diphosphate + NAD+ (R00189, EC 6.3.1.5). Catalysed by NAD+ synthase: nadE (RE735_17365).

## Further reactions
- Succinate semialdehyde => Succinate. Succinate semialdehyde + NAD+ + H2O <=> Succinate + NADH + H+ (R00713, EC 1.2.1.16). Catalysed by succinate-semialdehyde dehydrogenase / glutarate-semialdehyde dehydrogenase: RE735_17005.
- Succinate semialdehyde => Succinate. Succinate semialdehyde + NADP+ + H2O <=> Succinate + NADPH + H+ (R00714, EC 1.2.1.16, 1.2.1.79). Catalysed by succinate-semialdehyde dehydrogenase / glutarate-semialdehyde dehydrogenase: RE735_17005.
- Nicotinate D-ribonucleotide <=> Nicotinate. Nicotinate D-ribonucleotide + Diphosphate + ADP + Orthophosphate <=> Nicotinate + 5-Phospho-alpha-D-ribose 1-diphosphate + ATP + H2O + H+ (R01724, EC 6.3.4.21). Catalysed by nicotinate phosphoribosyltransferase: RE735_04665.
- Nicotinate D-ribonucleotide => Nicotinate D-ribonucleoside. Nicotinate D-ribonucleotide + H2O <=> Nicotinate D-ribonucleoside + Orthophosphate (R03346, EC 3.1.3.5). Catalysed by 2',3'-cyclic-nucleotide 2'-phosphodiesterase / 3'-nucleotidase / 5'-nucleotidase: RE735_15575.
- Nicotinate D-ribonucleoside <=> Nicotinate. Nicotinate D-ribonucleoside + Orthophosphate <=> Nicotinate + alpha-D-Ribose 1-phosphate + H+ (R02295, EC 2.4.2.1). Catalysed by purine-nucleoside phosphorylase: RE735_09320; purine-nucleoside phosphorylase: deoD (RE735_10290).
- Nicotinamide D-ribonucleotide <=> NAD+. ATP + Nicotinamide D-ribonucleotide <=> Diphosphate + NAD+ (R00137, EC 2.7.7.18). Catalysed by nicotinate-nucleotide adenylyltransferase: RE735_08210.
- NAD+ => NADP+. ATP + NAD+ <=> ADP + NADP+ (R00104, EC 2.7.1.23). Catalysed by NAD+ kinase: RE735_06455, RE735_13795.
- NAD+ => Nicotinamide. NAD+ + Histone N6-acetyl-L-lysine + H2O <=> Nicotinamide + Histone-L-lysine + O-Acetyl-ADP-ribose + H+ (R10633, EC 2.3.1.286). Catalysed by NAD-dependent protein deacetylase/lipoamidase: RE735_14665.
- NAD+ => Nicotinamide. NAD+ + Protein N6-acetyl-L-lysine + H2O <=> Nicotinamide + Protein lysine + O-Acetyl-ADP-ribose + H+ (R10634, EC 2.3.1.286). Catalysed by NAD-dependent protein deacetylase/lipoamidase: RE735_14665.
- Nicotinamide D-ribonucleotide => Nicotinamide-beta-riboside. Nicotinamide D-ribonucleotide + H2O <=> Nicotinamide-beta-riboside + Orthophosphate (R02323, EC 3.1.3.5). Catalysed by 2',3'-cyclic-nucleotide 2'-phosphodiesterase / 3'-nucleotidase / 5'-nucleotidase: RE735_15575.
- Nicotinamide-beta-riboside <=> Nicotinamide. Nicotinamide-beta-riboside + Orthophosphate <=> Nicotinamide + alpha-D-Ribose 1-phosphate (R02294, EC 2.4.2.1). Catalysed by purine-nucleoside phosphorylase: RE735_09320; purine-nucleoside phosphorylase: deoD.

This pathway is Nicotinate and nicotinamide metabolism - Bacillus aerius.
KEGG pathway baei00760
Class: Metabolism > Metabolism of cofactors and vitamins

## Modules complete in this genome
- NAD biosynthesis, aspartate => quinolinate => NAD (M00115)
